CMP-3-deoxy-D-manno-octulosonate biosynthesis in Eikenella longinqua

Class: Nucleotide-sugar biosynthesis. Proteins placed by automatic annotation (unreviewed entries).

Sub-pathway: CMP-3-deoxy-D-manno-octulosonate from 3-deoxy-D-manno-octulosonate and CTP
Step 1 of 1: 3-deoxy-manno-octulosonate cytidylyltransferase (EC 2.7.7.38). Genes: kdsB (A7P95_08835, A0A1A9RW71)
  3-deoxy-alpha-D-manno-oct-2-ulosonate + CTP = CMP-3-deoxy-beta-D-manno-octulosonate + diphosphate [RHEA:23448]
